Organism: Solanum tuberosum
Source: MapMan bin assignment (PLAZA 5.0)

Genes assigned to this bin (2):
- LOC102589875 (protein argonaute 4)
- LOC102604021 (protein argonaute 4)

MapMan bin: Chromatin organisation > DNA methylation > RNA-directed DNA methylation (RdDM) pathway > siRNA-integrating factor (AGO)
Identifier: 12.5.1.13
Parent bin: Chromatin organisation > DNA methylation > RNA-directed DNA methylation (RdDM) pathway
